Heme O biosynthesis in Oceanomicrobium pacificus

Class: Porphyrin-containing compound metabolism. Proteins placed by automatic annotation (unreviewed entries).

Sub-pathway: heme O from protoheme
Step 1 of 1: heme o synthase (EC 2.5.1.141). Genes: ctaB (GSH16_15475, A0A6B0TQ98)
  heme b + (2E,6E)-farnesyl diphosphate + H2O = Fe(II)-heme o + diphosphate [RHEA:28070]
